A KEGG organism pathway
Organism: Corynebacterium efficiens (Prokaryotes > Bacteria > Actinomycetota > Corynebacterium)
Projected from a reference pathway through KEGG orthologs, so not all of it need apply to this organism.

## Reactions
- UDP-glucose => UDP-glucuronate. UDP-glucose + H2O + 2 NAD+ <=> UDP-glucuronate + 2 NADH + 2 H+ (R00286, EC 1.1.1.22). Catalysed by UDPglucose 6-dehydrogenase: CE2662.
- beta-D-Glucuronoside => D-Glucuronate. H2O + beta-D-Glucuronoside <=> D-Glucuronate + Alcohol (R01478, EC 3.2.1.31). Catalysed by beta-glucuronidase: CE2379.
- D-Glucuronolactone <=> D-Glucarate. D-Glucuronolactone + NAD+ + 2 H2O <=> D-Glucarate + NADH + H+ (R02957, EC 1.2.1.3). Catalysed by aldehyde dehydrogenase (NAD+): CE0079, CE0555.
- 2,5-Dioxopentanoate <=> 2-Oxoglutarate. 2,5-Dioxopentanoate + NADP+ + H2O <=> 2-Oxoglutarate + NADPH + H+ (R00264, EC 1.2.1.3). Catalysed by aldehyde dehydrogenase (NAD+): CE0079, CE0555.

Name of this pathway: Ascorbate and aldarate metabolism - Corynebacterium efficiens
KEGG pathway cef00053
Class: Metabolism > Carbohydrate metabolism
